# Nucleotide metabolism > pyrimidines > de novo biosynthesis > UMP synthase

Organism: Elaeis guineensis
Source: MapMan bin assignment (PLAZA 5.0)

Genes assigned to this bin (2):
- p5.00_sc00032_p0066
- p5.00_sc00315_p0001

Identifier: 6.2.1.5
Parent bin: Nucleotide metabolism > pyrimidines > de novo biosynthesis
